Pathway: Pantothenate and CoA biosynthesis - Pectobacterium wasabiae
KEGG pathway pws00770
Organism: Pectobacterium wasabiae (Prokaryotes > Bacteria > Enterobacteria > Pectobacterium)
Derived from the reference map by orthology, which does not show that the pathway is active here.
Class: Metabolism > Metabolism of cofactors and vitamins

[Pantothenate biosynthesis, valine/L-aspartate => pantothenate (module M00119, complete in this genome)]
1. L-Valine <=> 3-Methyl-2-oxobutanoic acid. L-Valine + 2-Oxoglutarate <=> 3-Methyl-2-oxobutanoic acid + L-Glutamate (R01214, EC 2.6.1.42). Catalysed by branched-chain amino acid aminotransferase: A7983_06240, A7983_00595.
2. 3-Methyl-2-oxobutanoic acid => 2-Dehydropantoate. 5,10-Methylenetetrahydrofolate + 3-Methyl-2-oxobutanoic acid + H2O <=> Tetrahydrofolate + 2-Dehydropantoate (R01226, EC 2.1.2.11). Catalysed by 3-methyl-2-oxobutanoate hydroxymethyltransferase: A7983_02500.
3. 2-Dehydropantoate <=> (R)-Pantoate. (R)-Pantoate + NADP+ <=> 2-Dehydropantoate + NADPH + H+ (R02472, EC 1.1.1.169). Catalysed by 2-dehydropantoate 2-reductase: A7983_14315.
4. New starting compound: L-Aspartate => beta-Alanine. L-Aspartate <=> beta-Alanine + CO2 (R00489, EC 4.1.1.11). Catalysed by aspartate 1-decarboxylase: A7983_02510.
5. (R)-Pantoate + beta-Alanine => Pantothenate. ATP + (R)-Pantoate + beta-Alanine <=> AMP + Diphosphate + Pantothenate (R02473, EC 6.3.2.1). Catalysed by pantoate--beta-alanine ligase: A7983_02505.

[Coenzyme A biosynthesis, pantothenate => CoA (module M00120, complete in this genome)]
1. Pantothenate => D-4'-Phosphopantothenate. ATP + Pantothenate <=> ADP + D-4'-Phosphopantothenate (R03018, EC 2.7.1.33). Catalysed by type I pantothenate kinase: A7983_06475.
2. D-4'-Phosphopantothenate => (R)-4'-Phosphopantothenoyl-L-cysteine. CTP + D-4'-Phosphopantothenate + L-Cysteine <=> CMP + Diphosphate + (R)-4'-Phosphopantothenoyl-L-cysteine (R04231, EC 6.3.2.5). Catalysed by phosphopantothenoylcysteine decarboxylase / phosphopantothenate---cysteine ligase: A7983_08595.
3. (R)-4'-Phosphopantothenoyl-L-cysteine => Pantetheine 4'-phosphate. (R)-4'-Phosphopantothenoyl-L-cysteine <=> Pantetheine 4'-phosphate + CO2 (R03269, EC 4.1.1.36). Catalysed by phosphopantothenoylcysteine decarboxylase / phosphopantothenate---cysteine ligase: A7983_08595.
4. Pantetheine 4'-phosphate <=> Dephospho-CoA. ATP + Pantetheine 4'-phosphate <=> Diphosphate + Dephospho-CoA (R03035, EC 2.7.7.3). Catalysed by pantetheine-phosphate adenylyltransferase: A7983_08625.
5. Dephospho-CoA => CoA. ATP + Dephospho-CoA <=> ADP + CoA (R00130, EC 2.7.1.24). Catalysed by dephospho-CoA kinase: A7983_03855.

[Further reactions]
- Pantetheine 4'-phosphate <=> Dephospho-CoA. Dephospho-CoA + H2O <=> Pantetheine 4'-phosphate + AMP (R03036, EC 3.6.1.9). Catalysed by nucleoside triphosphate diphosphatase: A7983_02840.
- CoA + Apo-[acyl-carrier protein] => Acyl-carrier protein + Adenosine 3',5'-bisphosphate. CoA + Apo-[acyl-carrier protein] <=> Adenosine 3',5'-bisphosphate + Acyl-carrier protein (R01625, EC 2.7.8.7). Catalysed by holo-[acyl-carrier protein] synthase: acpS (A7983_02215).
- Acyl-carrier protein => Pantetheine 4'-phosphate + Apo-[acyl-carrier protein]. Acyl-carrier protein + H2O <=> Pantetheine 4'-phosphate + Apo-[acyl-carrier protein] (R01623, EC 3.1.4.14). Catalysed by acyl carrier protein phosphodiesterase: A7983_14225.
- Pyruvate => (S)-2-Acetolactate. (S)-2-Acetolactate + CO2 <=> 2 Pyruvate (R00226, EC 2.2.1.6). Catalysed by acetolactate synthase I/II/III large subunit: A7983_11685, A7983_06250, A7983_03985, A7983_04080; acetolactate synthase I/III small subunit: A7983_03980, A7983_04085; acetolactate synthase II small subunit: ilvM (A7983_06245).
- (S)-2-Acetolactate => (R)-2,3-Dihydroxy-3-methylbutanoate. (R)-2,3-Dihydroxy-3-methylbutanoate + NADP+ <=> (S)-2-Acetolactate + NADPH + H+ (R04439, EC 1.1.1.86). Catalysed by ketol-acid reductoisomerase: A7983_06210.
- (R)-2,3-Dihydroxy-3-methylbutanoate => 3-Methyl-2-oxobutanoic acid. (R)-2,3-Dihydroxy-3-methylbutanoate <=> 3-Methyl-2-oxobutanoic acid + H2O (R04441, EC 4.2.1.9). Catalysed by dihydroxy-acid dehydratase: A7983_06235.
- Pantetheine => Pantetheine 4'-phosphate. ATP + Pantetheine <=> ADP + Pantetheine 4'-phosphate (R02971, EC 2.7.1.33). Catalysed by type I pantothenate kinase: A7983_06475.
- N-((R)-Pantothenoyl)-L-cysteine => (R)-4'-Phosphopantothenoyl-L-cysteine. ATP + N-((R)-Pantothenoyl)-L-cysteine <=> ADP + (R)-4'-Phosphopantothenoyl-L-cysteine (R04391, EC 2.7.1.33). Catalysed by type I pantothenate kinase: A7983_06475.

[Modules complete in this genome]
- Valine/isoleucine biosynthesis, pyruvate => valine / 2-oxobutanoate => isoleucine (M00019)
- Pantothenate biosynthesis, valine/L-aspartate => pantothenate (M00119)
- Coenzyme A biosynthesis, pantothenate => CoA (M00120)
